Acetyl-CoA biosynthesis in Alsobacter soli

Class: Metabolic intermediate biosynthesis. Proteins placed by automatic annotation (unreviewed entries).

Sub-pathway: acetyl-CoA from acetate
Step 1 of 2: acetate kinase (EC 2.7.2.1). Genes: ackA (SLNSH_09275, A0A2T1HUS6)
  acetate + ATP = acetyl phosphate + ADP [RHEA:11352]
